Malonyl-CoA biosynthesis in Massarina eburnea CBS 473.64

Class: Lipid metabolism. Proteins placed by automatic annotation (unreviewed entries).

Sub-pathway: malonyl-CoA from acetyl-CoA
Step 1 of 1: biotin carboxylase (EC 6.3.4.14); acetyl-CoA carboxylase (EC 6.4.1.2). Genes: P280DRAFT_415750 (A0A6A6SHP3)
  N(6)-biotinyl-L-lysyl-[protein] + hydrogencarbonate + ATP = N(6)-carboxybiotinyl-L-lysyl-[protein] + ADP + phosphate + H(+) [RHEA:13501]
  hydrogencarbonate + acetyl-CoA + ATP = malonyl-CoA + ADP + phosphate + H(+) [RHEA:11308]
